MapMan bin: Protein biosynthesis > ribosome biogenesis > small ribosomal subunit (SSU) > SSU proteome > component RPS6
Species: Quercus lobata
Database: MapMan bin assignment (PLAZA 5.0)
Identifier: 17.1.3.1.7
Parent bin: Protein biosynthesis > ribosome biogenesis > small ribosomal subunit (SSU) > SSU proteome

Genes assigned to this bin (4):
LOC115950663 QL12p037406 QL12p037419 QL12p038677
